# Cell wall organisation > cutin and suberin > cuticular lipid formation > very-long-chain fatty acyl omega-hydroxylase (CYP86B)

Organism: Allium sativum
Source: MapMan bin assignment (PLAZA 5.0)

Genes assigned to this bin (2):
- Asa7G06607
- Asa7G06822

Identifier: 21.9.1.3
Parent bin: Cell wall organisation > cutin and suberin > cuticular lipid formation
